Organism: Zea mays
Source: MapMan bin assignment (MapMan store resource 537)

Genes assigned to this bin (35):
LOC100192733, LOC100216820, LOC100274576, LOC100282308, LOC100282750, LOC100282830, LOC100282887, LOC100283475, LOC100284126, LOC100285487, LOC100381373, LOC100383118, LOC100383555, LOC100384625, LOC103627222, LOC103629299, LOC103632256, LOC103634647, LOC103640395, LOC103647754, LOC103653580, LOC103654819, LOC103655607, LOC107522027, LOC109939964,
LOC109940172, Zm00001d002062, Zm00001d003192, Zm00001d005267, Zm00001d012753, Zm00001d019393, Zm00001d030255, Zm00001d034438, Zm00001d038505, Zm00001d041157

MapMan bin: Protein modification > protein folding > protein folding catalyst (Cyclophilin)
Identifier: 18.13.1
Parent bin: Protein modification > protein folding
